Organism: Agromyces intestinalis. Proteins placed by automatic annotation (unreviewed entries).

Sub-pathway: D-fructose 6-phosphate from N-acetylneuraminate
Step 3 of 5: N-acylglucosamine-6-phosphate 2-epimerase (EC 5.1.3.9). Genes: FLP10_07070 (A0A5C1YDS4)
  an N-acyl-D-glucosamine 6-phosphate = an N-acyl-D-mannosamine 6-phosphate [RHEA:23932]
Step 5 of 5: glucosamine-6-phosphate deaminase (EC 3.5.99.6). Genes: nagB (FLP10_13125, A0A5C1YIR3)
  alpha-D-glucosamine 6-phosphate + H2O = beta-D-fructose 6-phosphate + NH4(+) [RHEA:12172]

Pathway: N-acetylneuraminate degradation (amino-sugar metabolism) in Agromyces intestinalis.
